Organism: Xylaria hypoxylon. Proteins placed by automatic annotation (unreviewed entries).

Other members. Genes: E0Z10_g2880 (A0A4Z0Z2C5)

Pathway: protein neddylation (protein modification) in Xylaria hypoxylon.
